# RNA processing > RNA modification > mRNA polyadenylation > Cleavage and Polyadenylation Specificity Factor (CPSF) complex > nuclease component CPSF73-II

Organism: Cucumis sativus
Source: MapMan bin assignment (MapMan store resource 536)

Genes assigned to this bin (1):
- csav3_2g036200

Identifier: 16.2.2.2.4
Parent bin: RNA processing > RNA modification > mRNA polyadenylation > Cleavage and Polyadenylation Specificity Factor (CPSF) complex
